Organism: Rattus norvegicus (translated from human by orthology)

Regulation collected from pathway and interaction resources:
- Rala (Ras-related protein Ral-A) activates [this gene product] [BioGRID, CA1, Cui2007, HINT, HPRD, IntAct, KEGG, Lit-BM-17, SPIKE, Wang; PMID 7623849, 10393179, 10364219, 14525976, 15592429, 28851898, 7673236, 9422736, 25241761]
- Ralb (Ras-related protein Ral-B) activates [this gene product] [CancerCellMap, HINT, HPRD, Lit-BM-17, NetPath, SPIKE, Wang; PMID 9422736, 14525976, 20696399, 32203420, 33214225, 7673236, 21241894, 21686269, 16189514]
- Prkca activates [this gene product] [HPRD, PhosphoPoint, PhosphoSite, SIGNOR, SPIKE, Sparser, iPTMnet; PMID 16087181, 17706599, 21411502]
- Reps2 inhibits [this gene product] [HINT, HPRD, NetPath, Wang; PMID 33961781, 35271311, 9422736]
- Casp8 (Caspase-8) activates [this gene product] [HPRD, Wang; PMID 16227629]
- Signalling regulators without a cited paper, each activates [this gene product]: Rras, Rras2 [KEGG]
- A0A0G2JSI8 regulates transcription of [this gene product] [HTRIdb; PMID 20610535]
- Binding partners, no direction known: A0A8I6AIH9 [HINT, HuRI, IntAct; PMID 33961781, 32296183]; A6I636 [HINT, HuRI, IntAct; PMID 33961781, 32296183]; A6ISB1 [HuRI, IntAct; PMID 25416956, 32296183]; Ap2m1 [HINT, HPRD, IntAct, Lit-BM-17, SPIKE; PMID 10910768, 33961781, 35271311, 26186194, 16713569]; Ccdc6 [HINT, HuRI, IntAct; PMID 32203420, 33961781, 32296183]; Ccl20 [HINT, SPIKE; PMID 17703191, 18239685]; Ccnb1 [HPRD, Lit-BM-17; PMID 12775724]; Dlg1 [HINT, IntAct; PMID 24550280, 30126976]; Gps2 [HINT, HuRI, IntAct; PMID 33961781, 25416956, 32296183]; Hook2 [HPRD, HuRI, SPIKE; PMID 16189514]; Msantd4 [HINT, HuRI, IntAct; PMID 33961781, 32296183]; Reps1 [CA1, Cui2007, HINT, HPRD, IntAct, Lit-BM-17, Wang; PMID 9395447, 32203420, 33961781, 35271311, 23414517]; Smarce1 [HuRI, IntAct; PMID 25416956, 32296183]; Synj2bp [Cui2007, HINT, HPRD, Wang; PMID 11882656, 15451561]; Tnfrsf1a [HINT, InnateDB; PMID 15247912, 16115877]; Tsfm [HINT, HuRI, IntAct; PMID 25910212, 32296183]; Zfp707 [HuRI, IntAct; PMID 25416956, 32296183]

Target: Ralbp1
Identifier: A0A9K3Y7X7